Organism: Thorsellia anophelis DSM 18579. Proteins placed by automatic annotation (unreviewed entries).

Sub-pathway: GMP from guanine
Step 1 of 1: hypoxanthine phosphoribosyltransferase (EC 2.4.2.8); xanthine phosphoribosyltransferase (EC 2.4.2.22). Genes: gpt (SAMN02583745_00271, A0A1H9YNE2)
  GMP + diphosphate = guanine + 5-phospho-alpha-D-ribose 1-diphosphate [RHEA:25424]
  IMP + diphosphate = hypoxanthine + 5-phospho-alpha-D-ribose 1-diphosphate [RHEA:17973]
  XMP + diphosphate = xanthine + 5-phospho-alpha-D-ribose 1-diphosphate [RHEA:10800]

Pathway: GMP biosynthesis via salvage pathway (purine metabolism) in Thorsellia anophelis DSM 18579.
